Pathway: One carbon pool by folate - Pseudomonas vesperimontis
KEGG pathway pvq00670
Organism: Pseudomonas vesperimontis (Prokaryotes > Bacteria > other Gammaproteobacteria > Pseudomonas)
Derived from the reference map by orthology, which does not show that the pathway is active here.
Only part of this genome's gene assignments is listed here.
Class: Metabolism > Metabolism of cofactors and vitamins

## Methionine degradation (module M00035, partly present)
1. L-Methionine => S-Adenosyl-L-methionine. Orthophosphate + Diphosphate + S-Adenosyl-L-methionine <=> ATP + L-Methionine + H2O (R00177, EC 2.5.1.6). Catalysed by S-adenosylmethionine synthetase: metK (WOB24_16190).
2. S-Adenosyl-L-methionine => S-Adenosyl-L-homocysteine. Reaction R04858.
3. S-Adenosyl-L-homocysteine => L-Homocysteine. S-Adenosyl-L-homocysteine + H2O <=> Adenosine + L-Homocysteine (R00192, EC 3.13.2.1). Catalysed by adenosylhomocysteinase: ahcY (WOB24_16215).
4. L-Serine + L-Homocysteine => L-Cystathionine. Reaction R01290.

## Further reactions
* 5,10-Methylenetetrahydrofolate <=> 5,10-Methenyltetrahydrofolate. 5,10-Methylenetetrahydrofolate + NADP+ <=> 5,10-Methenyltetrahydrofolate + NADPH (R01220, EC 1.5.1.5). Catalysed by methylenetetrahydrofolate dehydrogenase (NADP+) / methenyltetrahydrofolate cyclohydrolase: folD (WOB24_08405).
* 5,10-Methenyltetrahydrofolate <=> 10-Formyltetrahydrofolate. 5,10-Methenyltetrahydrofolate + H2O <=> 10-Formyltetrahydrofolate + H+ (R01655, EC 3.5.4.9). Catalysed by methylenetetrahydrofolate dehydrogenase (NADP+) / methenyltetrahydrofolate cyclohydrolase: folD.
* Choline => Betaine aldehyde. Choline + Acceptor <=> Betaine aldehyde + Reduced acceptor (R01025, EC 1.1.99.1). Catalysed by choline dehydrogenase: betA (WOB24_01850).
* Tetrahydrofolate <=> 5,10-Methylenetetrahydrofolate. [Protein]-S8-aminomethyldihydrolipoyllysine + Tetrahydrofolate <=> Dihydrolipoylprotein + 5,10-Methylenetetrahydrofolate + Ammonia (R04125, EC 2.1.2.10). Catalysed by glycine cleavage system T protein (aminomethyltransferase): gcvT (WOB24_13865), gcvT (WOB24_16675).
* 5,10-Methenyltetrahydrofolate => Folinic acid. Folinic acid <=> 5,10-Methenyltetrahydrofolate + H2O (R02300, EC 2.1.2.10). Catalysed by glycine cleavage system T protein (aminomethyltransferase): gcvT.
* 10-Formyltetrahydrofolate <=> Tetrahydrofolate. 10-Formyltetrahydrofolate + 1-(5'-Phosphoribosyl)-5-amino-4-imidazolecarboxamide <=> Tetrahydrofolate + 1-(5'-Phosphoribosyl)-5-formamido-4-imidazolecarboxamide (R04560, EC 2.1.2.3). Catalysed by phosphoribosylaminoimidazolecarboxamide formyltransferase / IMP cyclohydrolase: purH (WOB24_15380).

## Other genes on the map
* lpdA (WOB24_08360): dihydrolipoyl dehydrogenase [K00382; EC 1.8.1.4]
